# Amino acid metabolism > pyruvate group amino acid biosynthesis > alanine > alanine aminotransferase

Organism: Physcomitrium patens
Source: MapMan bin assignment (MapMan store resource 542)

Genes assigned to this bin (2):
- pp3c10_10600v3.1
- pp3c2_3470v3.1

Identifier: 4.3.1.1
Parent bin: Amino acid metabolism > pyruvate group amino acid biosynthesis > alanine
